One subsystem of ecModel_batch_improved (Yeast-Species-GEMs, ec_Naumovozyma_castellii_GEM), a genome-scale metabolic model of Naumovozyma castellii: 21 reactions and 9 genes.

1. 2-aceto-2-hydroxybutanoate synthase (arm)
   2-oxobutanoate + H+ + pyruvate → pmet_r_0016  (mitochondrion)
   Genes: (G0VDA9_NAUCC and NCAS0F01500 [G0VGL3_NAUCC]) or (G0VDA9_NAUCC and NCAS0A04320 [G0V698_NAUCC]) or NCAS0F01500 [G0VGL3_NAUCC] or NCAS0A04320 [G0V698_NAUCC]

2. 2-aceto-2-hydroxybutanoate synthase (No1)
   pmet_r_0016 [mitochondrion] + 1.7253e-05 prot_G0VDA9 [cytoplasm] + 1.7253e-05 prot_G0VGL3 [cytoplasm] → (S)-2-acetyl-2-hydroxybutanoate [mitochondrion] + CO2 [mitochondrion]
   Genes: G0VDA9_NAUCC and NCAS0F01500 [G0VGL3_NAUCC]

3. 2-aceto-2-hydroxybutanoate synthase (No2)
   pmet_r_0016 [mitochondrion] + 1.7253e-05 prot_G0VDA9 [cytoplasm] + 1.7253e-05 prot_G0V698 [cytoplasm] → (S)-2-acetyl-2-hydroxybutanoate [mitochondrion] + CO2 [mitochondrion]
   Genes: G0VDA9_NAUCC and NCAS0A04320 [G0V698_NAUCC]

4. 2-aceto-2-hydroxybutanoate synthase (No3)
   pmet_r_0016 [mitochondrion] + 1.7253e-05 prot_G0VGL3 [cytoplasm] → (S)-2-acetyl-2-hydroxybutanoate [mitochondrion] + CO2 [mitochondrion]
   Genes: NCAS0F01500 [G0VGL3_NAUCC]

5. 2-aceto-2-hydroxybutanoate synthase (No4)
   pmet_r_0016 [mitochondrion] + 1.7253e-05 prot_G0V698 [cytoplasm] → (S)-2-acetyl-2-hydroxybutanoate [mitochondrion] + CO2 [mitochondrion]
   Genes: NCAS0A04320 [G0V698_NAUCC]

6. acetolactate synthase (arm)
   H+ + 2 pyruvate → pmet_r_0097  (mitochondrion)
   Genes: (G0VDA9_NAUCC and NCAS0F01500 [G0VGL3_NAUCC]) or (G0VDA9_NAUCC and NCAS0A04320 [G0V698_NAUCC]) or NCAS0F01500 [G0VGL3_NAUCC] or NCAS0A04320 [G0V698_NAUCC]

7. acetolactate synthase (No1)
   3.4507e-05 prot_G0VDA9 [cytoplasm] + 3.4507e-05 prot_G0VGL3 [cytoplasm] + pmet_r_0097 [mitochondrion] → 2-acetyllactic acid [mitochondrion] + CO2 [mitochondrion]
   Genes: G0VDA9_NAUCC and NCAS0F01500 [G0VGL3_NAUCC]

8. acetolactate synthase (No2)
   3.4507e-05 prot_G0VDA9 [cytoplasm] + 3.4507e-05 prot_G0V698 [cytoplasm] + pmet_r_0097 [mitochondrion] → 2-acetyllactic acid [mitochondrion] + CO2 [mitochondrion]
   Genes: G0VDA9_NAUCC and NCAS0A04320 [G0V698_NAUCC]

9. acetolactate synthase (No3)
   3.4507e-05 prot_G0VGL3 [cytoplasm] + pmet_r_0097 [mitochondrion] → 2-acetyllactic acid [mitochondrion] + CO2 [mitochondrion]
   Genes: NCAS0F01500 [G0VGL3_NAUCC]

10. acetolactate synthase (No4)
   3.4507e-05 prot_G0V698 [cytoplasm] + pmet_r_0097 [mitochondrion] → 2-acetyllactic acid [mitochondrion] + CO2 [mitochondrion]
   Genes: NCAS0A04320 [G0V698_NAUCC]

11. (R,R)-butanediol dehydrogenase, EC 1.1.1.4
   (R,R)-2,3-butanediol + NAD → (R)-acetoin + H+ + NADH  (cytoplasm)
   Genes: G0V777_NAUCC

12. (R,R)-butanediol dehydrogenase (reversible), EC 1.1.1.4
   (R)-acetoin + H+ + NADH → (R,R)-2,3-butanediol + NAD  (cytoplasm)
   Genes: G0V777_NAUCC

13. 4-aminobutyrate transaminase, EC 2.6.1.19
   2-oxoglutarate + gamma-aminobutyrate → L-glutamate + succinic semialdehyde  (cytoplasm)
   Genes: G0V5L3_NAUCC

14. glutamate decarboxylase, EC 4.1.1.15
   H+ + L-glutamate → CO2 + gamma-aminobutyrate  (cytoplasm)
   Genes: G0VC50_NAUCC

15. succinate-semialdehyde dehydrogenase (NADP) (No1)
   H2O + NADP(+) + succinic semialdehyde + 1.5783e-06 prot_G0VFE9 → 2 H+ + NADPH + succinate  (cytoplasm)
   Genes: G0VFE9_NAUCC

16. acetyl-CoA C-acetyltransferase, EC 2.3.1.9
   2 acetyl-CoA → acetoacetyl-CoA + CoA  (cytoplasm)
   Genes: G0VCN0_NAUCC

17. acetyl-CoA C-acetyltransferase (reversible), EC 2.3.1.9
   acetoacetyl-CoA + CoA → 2 acetyl-CoA  (cytoplasm)
   Genes: G0VCN0_NAUCC

18. hydroxymethylglutaryl CoA synthase (No1)
   acetoacetyl-CoA + acetyl-CoA + H2O + 0.0041646 prot_G0VBZ8 → 3-hydroxy-3-methylglutaryl-CoA + CoA + H+  (cytoplasm)
   Genes: G0VBZ8_NAUCC

19. acetyl-CoA C-acetyltransferase, EC 2.3.1.9
   2 acetyl-CoA → acetoacetyl-CoA + CoA  (mitochondrion)
   Genes: G0VCN0_NAUCC

20. acetyl-CoA C-acetyltransferase (reversible), EC 2.3.1.9
   acetoacetyl-CoA + CoA → 2 acetyl-CoA  (mitochondrion)
   Genes: G0VCN0_NAUCC

21. hydroxymethylglutaryl CoA synthase (No1)
   acetoacetyl-CoA [mitochondrion] + acetyl-CoA [mitochondrion] + H2O [mitochondrion] + 0.0041646 prot_G0VBZ8 [cytoplasm] → 3-hydroxy-3-methylglutaryl-CoA [mitochondrion] + CoA [mitochondrion] + H+ [mitochondrion]
   Genes: G0VBZ8_NAUCC

Subsystem: Butanoate metabolism